Protoporphyrin-IX biosynthesis in Aramus guarauna

Class: Porphyrin-containing compound metabolism. Proteins placed by automatic annotation (unreviewed entries).

Sub-pathway: 5-aminolevulinate from glycine
Step 1 of 1: 5-aminolevulinate synthase (EC 2.3.1.37). Genes: Alas1 (ARAGUA_R10163, A0A7L1SPK1)
  succinyl-CoA + glycine + H(+) = 5-aminolevulinate + CO2 + CoA [RHEA:12921]

Sub-pathway: coproporphyrinogen-III from 5-aminolevulinate
Step 1 of 4: porphobilinogen synthase (EC 4.2.1.24). Genes: Alad (ARAGUA_R10766, A0A7L1SXT7)
  2 5-aminolevulinate = porphobilinogen + 2 H2O + H(+) [RHEA:24064]
Step 2 of 4: hydroxymethylbilane synthase (EC 2.5.1.61). Genes: Hmbs (ARAGUA_R08377, A0A7L1SZB4)
  4 porphobilinogen + H2O = hydroxymethylbilane + 4 NH4(+) [RHEA:13185]
Step 3 of 4: uroporphyrinogen-III synthase (EC 4.2.1.75). Genes: Uros (ARAGUA_R06208, A0A7L1TMR0)
  hydroxymethylbilane = uroporphyrinogen III + H2O [RHEA:18965]
Step 4 of 4: uroporphyrinogen decarboxylase (EC 4.1.1.37). Genes: Urod (ARAGUA_R00458, A0A7L1TJP1)
  uroporphyrinogen III + 4 H(+) = coproporphyrinogen III + 4 CO2 [RHEA:19865]
  uroporphyrinogen I + 4 H(+) = coproporphyrinogen I + 4 CO2 [RHEA:31239]

Sub-pathway: protoporphyrinogen-IX from coproporphyrinogen-III (O2 route)
Step 1 of 1: coproporphyrinogen oxidase (EC 1.3.3.3). Genes: Cpox (ARAGUA_R12813, A0A7L1TCH5)
  coproporphyrinogen III + O2 + 2 H(+) = protoporphyrinogen IX + 2 CO2 + 2 H2O [RHEA:18257]

Sub-pathway: protoporphyrin-IX from protoporphyrinogen-IX
Step 1 of 1: protoporphyrinogen oxidase (EC 1.3.3.4). Genes: Ppox (ARAGUA_R15009, A0A7L1SZT1)
  protoporphyrinogen IX + 3 O2 = protoporphyrin IX + 3 H2O2 [RHEA:25576]
